Organism: Trochodendron aralioides
Source: MapMan bin assignment (PLAZA 5.0)

Genes assigned to this bin (2):
- TAR624G0726
- TAR626G1695

MapMan bin: Coenzyme metabolism > tetrapyrrol biosynthesis > protoporphyrin IX formation > coproporphyrinogen III oxidase activities > oxygen-dependent coproporphyrinogen III oxidase (HemF)
Identifier: 7.12.4.2.1
Parent bin: Coenzyme metabolism > tetrapyrrol biosynthesis > protoporphyrin IX formation > coproporphyrinogen III oxidase activities
